D-ribose degradation in Lachnoanaerobaculum gingivalis

Class: Carbohydrate metabolism. Proteins placed by automatic annotation (unreviewed entries).

Sub-pathway: D-ribose 5-phosphate from beta-D-ribopyranose
Step 2 of 2: ribokinase (EC 2.7.1.15). Genes: rbsK (EHV10_14070, A0A3P3QSV4)
  D-ribose + ATP = D-ribose 5-phosphate + ADP + H(+) [RHEA:13697]
